Carbon fixation in photosynthetic organisms - Calycomorphotria hydatis
KEGG pathway chya00710
Organism: Calycomorphotria hydatis (Prokaryotes > Bacteria > Planctomycetota > Calycomorphotria)
Derived from the reference map by orthology, which does not show that the pathway is active here.
Class: Metabolism > Energy metabolism

CAM (Crassulacean acid metabolism), dark (module M00168, complete in this genome)
1. Phosphoenolpyruvate + CO2 => Oxaloacetate. Orthophosphate + Oxaloacetate <=> H2O + Phosphoenolpyruvate + CO2 (R00345, EC 4.1.1.31). Catalysed by phosphoenolpyruvate carboxylase: ppc (V22_18800).
2. Oxaloacetate => (S)-Malate. (S)-Malate + NAD+ <=> Oxaloacetate + NADH + H+ (R00342, EC 1.1.1.37). Catalysed by malate dehydrogenase: mdh (V22_30920).

Reductive pentose phosphate cycle (Calvin cycle) (module M00165, partly present)
1. CO2 + D-Ribulose 1,5-bisphosphate => 3-Phospho-D-glycerate. Reaction R00024. No gene is listed for this step.
2. 3-Phospho-D-glycerate => 3-Phospho-D-glyceroyl phosphate. ATP + 3-Phospho-D-glycerate <=> ADP + 3-Phospho-D-glyceroyl phosphate (R01512, EC 2.7.2.3). Catalysed by phosphoglycerate kinase: pgk_tpi_2 (V22_40240).
3. 3-Phospho-D-glyceroyl phosphate => D-Glyceraldehyde 3-phosphate. D-Glyceraldehyde 3-phosphate + Orthophosphate + NAD+ <=> 3-Phospho-D-glyceroyl phosphate + NADH + H+ (R01061, EC 1.2.1.12). Catalysed by glyceraldehyde 3-phosphate dehydrogenase (phosphorylating): gapA (V22_14830).
4. D-Glyceraldehyde 3-phosphate <=> Glycerone phosphate (R01015, EC 5.3.1.1). Catalysed by triosephosphate isomerase (TIM): V22_32170.
5. D-Glyceraldehyde 3-phosphate + Glycerone phosphate => D-Fructose 1,6-bisphosphate. D-Fructose 1,6-bisphosphate <=> Glycerone phosphate + D-Glyceraldehyde 3-phosphate (R01068, EC 4.1.2.13). Catalysed by fructose-bisphosphate aldolase, class II: fba (V22_00390).
6. D-Fructose 1,6-bisphosphate => D-Fructose 6-phosphate. D-Fructose 1,6-bisphosphate + H2O <=> D-Fructose 6-phosphate + Orthophosphate (R00762, EC 3.1.3.11). Catalysed by fructose-1,6-bisphosphatase I: fbp (V22_12430).
7. D-Fructose 6-phosphate + D-Glyceraldehyde 3-phosphate => D-Erythrose 4-phosphate + D-Xylulose 5-phosphate. Reaction R01067. No gene is listed for this step.
8. D-Erythrose 4-phosphate + Glycerone phosphate => Sedoheptulose 1,7-bisphosphate. Sedoheptulose 1,7-bisphosphate <=> Glycerone phosphate + D-Erythrose 4-phosphate (R01829, EC 4.1.2.13). Catalysed by fructose-bisphosphate aldolase, class II: fba.
9. From the product of step 7: D-Erythrose 4-phosphate + D-Fructose 6-phosphate => Sedoheptulose 7-phosphate + D-Glyceraldehyde 3-phosphate. Sedoheptulose 7-phosphate + D-Glyceraldehyde 3-phosphate <=> D-Erythrose 4-phosphate + D-Fructose 6-phosphate (R08575, EC 2.2.1.2). Catalysed by transaldolase: tal (V22_41230).
10. From the product of step 8: Sedoheptulose 1,7-bisphosphate => Sedoheptulose 7-phosphate. Reaction R01845. No gene is listed for this step.
11. Sedoheptulose 7-phosphate + D-Glyceraldehyde 3-phosphate => D-Ribose 5-phosphate + D-Xylulose 5-phosphate. Reaction R01641. No gene is listed for this step.
12. D-Ribose 5-phosphate <=> D-Ribulose 5-phosphate (R01056, EC 5.3.1.6). Catalysed by ribose 5-phosphate isomerase B: rpiB_1 (V22_22890), rpiB_2 (V22_26930).
13. From the product of step 11: D-Xylulose 5-phosphate => D-Ribulose 5-phosphate. D-Ribulose 5-phosphate <=> D-Xylulose 5-phosphate (R01529, EC 5.1.3.1). Catalysed by ribulose-phosphate 3-epimerase: rpe (V22_14820).
14. D-Ribulose 5-phosphate => D-Ribulose 1,5-bisphosphate. Reaction R01523. No gene is listed for this step.

Further reactions
* Pyruvate => Phosphoenolpyruvate. ATP + Pyruvate + Orthophosphate <=> AMP + Phosphoenolpyruvate + Diphosphate (R00206, EC 2.7.9.1). Catalysed by pyruvate, orthophosphate dikinase: ppdK (V22_16100).
* Oxaloacetate => Phosphoenolpyruvate. ATP + Oxaloacetate <=> ADP + Phosphoenolpyruvate + CO2 (R00341, EC 4.1.1.49). Catalysed by phosphoenolpyruvate carboxykinase (ATP): pckA (V22_29700).

Modules complete in this genome
* CAM (Crassulacean acid metabolism), dark (M00168)
